Pathway: Ribosome - Anastrepha ludens (Mexican fruit fly) (part 1 of 2)
KEGG pathway alud03010
Organism: Anastrepha ludens (Mexican fruit fly) (Eukaryotes > Animals > Insects > Diptera)
Projected from a reference pathway through KEGG orthologs, so not all of it need apply to this organism.
Class: Genetic Information Processing > Translation

[Genes]
* 128870528: small subunit ribosomal RNA [K01979]
* 128870529: small subunit ribosomal RNA [K01979]
* 128870530: small subunit ribosomal RNA [K01979]
* 128870532: small subunit ribosomal RNA [K01979]
* 128870533: small subunit ribosomal RNA [K01979]
* 128870648: small subunit ribosomal RNA [K01979]
* 128870650: small subunit ribosomal RNA [K01979]
* 128870651: small subunit ribosomal RNA [K01979]
* 128870652: small subunit ribosomal RNA [K01979]
* 128870654: small subunit ribosomal RNA [K01979]
* 128870655: small subunit ribosomal RNA [K01979]
* 128870656: small subunit ribosomal RNA [K01979]
* 128870657: small subunit ribosomal RNA [K01979]
* 128870707: small subunit ribosomal RNA [K01979]
* 128870709: small subunit ribosomal RNA [K01979]
* 128870710: small subunit ribosomal RNA [K01979]
* 128870711: small subunit ribosomal RNA [K01979]
* 128870713: small subunit ribosomal RNA [K01979]
* 128870714: small subunit ribosomal RNA [K01979]
* 128870715: small subunit ribosomal RNA [K01979]
* 128870716: small subunit ribosomal RNA [K01979]
* 128870717: small subunit ribosomal RNA [K01979]
* 128870718: small subunit ribosomal RNA [K01979]
* 128870719: small subunit ribosomal RNA [K01979]
* 128870720: small subunit ribosomal RNA [K01979]
* 128870721: small subunit ribosomal RNA [K01979]
* 128870722: small subunit ribosomal RNA [K01979]
* 128870724: small subunit ribosomal RNA [K01979]
* 128870725: small subunit ribosomal RNA [K01979]
* 128870726: small subunit ribosomal RNA [K01979]
* 128870727: small subunit ribosomal RNA [K01979]
* 128870728: small subunit ribosomal RNA [K01979]
* 128870729: small subunit ribosomal RNA [K01979]
* 128870730: small subunit ribosomal RNA [K01979]
* 128870766: small subunit ribosomal RNA [K01979]
* 128870767: small subunit ribosomal RNA [K01979]
* 128870768: small subunit ribosomal RNA [K01979]
* 128870769: small subunit ribosomal RNA [K01979]
* 128870770: small subunit ribosomal RNA [K01979]
* 128870772: small subunit ribosomal RNA [K01979]
* 128870774: small subunit ribosomal RNA [K01979]
* 128870775: small subunit ribosomal RNA [K01979]
* 128870776: small subunit ribosomal RNA [K01979]
* 128870777: small subunit ribosomal RNA [K01979]
* 128870778: small subunit ribosomal RNA [K01979]
* 128870779: small subunit ribosomal RNA [K01979]
* 128870780: small subunit ribosomal RNA [K01979]
* 128870781: small subunit ribosomal RNA [K01979]
* 128870783: small subunit ribosomal RNA [K01979]
* 128870784: small subunit ribosomal RNA [K01979]
* 128870786: small subunit ribosomal RNA [K01979]
* 128870787: small subunit ribosomal RNA [K01979]
* 128870788: small subunit ribosomal RNA [K01979]
* 128870826: small subunit ribosomal RNA [K01979]
* 128870827: small subunit ribosomal RNA [K01979]
* 128870828: small subunit ribosomal RNA [K01979]
* 128870829: small subunit ribosomal RNA [K01979]
* 128870830: small subunit ribosomal RNA [K01979]
* 128870831: small subunit ribosomal RNA [K01979]
* 128870833: small subunit ribosomal RNA [K01979]
* 128870834: small subunit ribosomal RNA [K01979]
* 128870835: small subunit ribosomal RNA [K01979]
* 128870836: small subunit ribosomal RNA [K01979]
* 128870837: small subunit ribosomal RNA [K01979]
* 128870839: small subunit ribosomal RNA [K01979]
* 128870840: small subunit ribosomal RNA [K01979]
* 128870841: small subunit ribosomal RNA [K01979]
* 128870842: small subunit ribosomal RNA [K01979]
* 128870843: small subunit ribosomal RNA [K01979]
* 128870845: small subunit ribosomal RNA [K01979]
* 128870846: small subunit ribosomal RNA [K01979]
* 128870847: small subunit ribosomal RNA [K01979]
* 128870878: small subunit ribosomal RNA [K01979]
* 128870879: small subunit ribosomal RNA [K01979]
* 128870880: small subunit ribosomal RNA [K01979]
* 128870881: small subunit ribosomal RNA [K01979]
* 128870882: small subunit ribosomal RNA [K01979]
* 128870883: small subunit ribosomal RNA [K01979]
* 128870884: small subunit ribosomal RNA [K01979]
* 128870885: small subunit ribosomal RNA [K01979]
* 128870887: small subunit ribosomal RNA [K01979]
* 128870888: small subunit ribosomal RNA [K01979]
* 128870889: small subunit ribosomal RNA [K01979]
* 128870890: small subunit ribosomal RNA [K01979]
* 128870891: small subunit ribosomal RNA [K01979]
* 128870892: small subunit ribosomal RNA [K01979]
* 128870893: small subunit ribosomal RNA [K01979]
* 128870894: small subunit ribosomal RNA [K01979]
* 128870895: small subunit ribosomal RNA [K01979]
* 128870921: small subunit ribosomal RNA [K01979]
* 128870922: small subunit ribosomal RNA [K01979]
* 128870923: small subunit ribosomal RNA [K01979]
* 128870924: small subunit ribosomal RNA [K01979]
* 128870926: small subunit ribosomal RNA [K01979]
* 128870927: small subunit ribosomal RNA [K01979]
* 128870928: small subunit ribosomal RNA [K01979]
* 128870929: small subunit ribosomal RNA [K01979]
* 128870930: small subunit ribosomal RNA [K01979]
* 128870931: small subunit ribosomal RNA [K01979]
* 128870960: small subunit ribosomal RNA [K01979]
* 128870961: small subunit ribosomal RNA [K01979]
* 128870962: small subunit ribosomal RNA [K01979]
* 128870964: small subunit ribosomal RNA [K01979]
* 128870965: small subunit ribosomal RNA [K01979]
* 128870966: small subunit ribosomal RNA [K01979]
* 128870967: small subunit ribosomal RNA [K01979]
* 128870968: small subunit ribosomal RNA [K01979]
* 128870969: small subunit ribosomal RNA [K01979]
* 128870971: small subunit ribosomal RNA [K01979]
* 128870972: small subunit ribosomal RNA [K01979]
* 128870973: small subunit ribosomal RNA [K01979]
* 128870974: small subunit ribosomal RNA [K01979]
* 128870975: small subunit ribosomal RNA [K01979]
* 128870976: small subunit ribosomal RNA [K01979]
* 128871003: small subunit ribosomal RNA [K01979]
* 128871004: small subunit ribosomal RNA [K01979]
* 128871007: small subunit ribosomal RNA [K01979]
* 128871008: small subunit ribosomal RNA [K01979]
* 128871010: small subunit ribosomal RNA [K01979]
* 128871011: small subunit ribosomal RNA [K01979]
* 128871012: small subunit ribosomal RNA [K01979]
* 128871013: small subunit ribosomal RNA [K01979]
* 128871014: small subunit ribosomal RNA [K01979]
* 128871015: small subunit ribosomal RNA [K01979]
* 128871016: small subunit ribosomal RNA [K01979]
* 128871037: small subunit ribosomal RNA [K01979]
* 128871038: small subunit ribosomal RNA [K01979]
* 128871039: small subunit ribosomal RNA [K01979]
* 128871040: small subunit ribosomal RNA [K01979]
* 128871041: small subunit ribosomal RNA [K01979]
* 128871042: small subunit ribosomal RNA [K01979]
* 128871044: small subunit ribosomal RNA [K01979]
* 128871063: small subunit ribosomal RNA [K01979]
* 128871064: small subunit ribosomal RNA [K01979]
* 128871065: small subunit ribosomal RNA [K01979]
* 128871066: small subunit ribosomal RNA [K01979]
* 128871067: small subunit ribosomal RNA [K01979]
* 128871068: small subunit ribosomal RNA [K01979]
* 128871069: small subunit ribosomal RNA [K01979]
* 128871085: small subunit ribosomal RNA [K01979]
* 128871086: small subunit ribosomal RNA [K01979]
* 128871087: small subunit ribosomal RNA [K01979]
* 128871088: small subunit ribosomal RNA [K01979]
* 128871089: small subunit ribosomal RNA [K01979]
* 128871090: small subunit ribosomal RNA [K01979]
* 128871091: small subunit ribosomal RNA [K01979]
* 128871093: small subunit ribosomal RNA [K01979]
* 128871109: small subunit ribosomal RNA [K01979]
* 128871110: small subunit ribosomal RNA [K01979]
* 128871111: small subunit ribosomal RNA [K01979]
* 128871112: small subunit ribosomal RNA [K01979]
* 128871114: small subunit ribosomal RNA [K01979]
* 128871115: small subunit ribosomal RNA [K01979]
* 128871133: small subunit ribosomal RNA [K01979]
* 128871134: small subunit ribosomal RNA [K01979]
* 128871135: small subunit ribosomal RNA [K01979]
* 128871136: small subunit ribosomal RNA [K01979]
* 128871137: small subunit ribosomal RNA [K01979]
* 128871138: small subunit ribosomal RNA [K01979]
* 128871139: small subunit ribosomal RNA [K01979]
* 128871141: small subunit ribosomal RNA [K01979]
* 128871157: small subunit ribosomal RNA [K01979]
* 128871158: small subunit ribosomal RNA [K01979]
* 128871159: small subunit ribosomal RNA [K01979]
* 128871160: small subunit ribosomal RNA [K01979]
* 128871162: small subunit ribosomal RNA [K01979]
* 128871163: small subunit ribosomal RNA [K01979]
* 128871164: small subunit ribosomal RNA [K01979]
* 128871179: small subunit ribosomal RNA [K01979]
* 128871180: small subunit ribosomal RNA [K01979]
* 128871181: small subunit ribosomal RNA [K01979]
* 128871182: small subunit ribosomal RNA [K01979]
* 128871183: small subunit ribosomal RNA [K01979]
* 128871184: small subunit ribosomal RNA [K01979]
* 128871200: small subunit ribosomal RNA [K01979]
* 128871202: small subunit ribosomal RNA [K01979]
* 128871203: small subunit ribosomal RNA [K01979]
* 128871204: small subunit ribosomal RNA [K01979]
* 128871205: small subunit ribosomal RNA [K01979]
* 128871223: small subunit ribosomal RNA [K01979]
* 128871224: small subunit ribosomal RNA [K01979]
* 128871227: small subunit ribosomal RNA [K01979]
* 128871234: small subunit ribosomal RNA [K01979]
* 128871235: small subunit ribosomal RNA [K01979]
* 128871246: small subunit ribosomal RNA [K01979]
* 128871247: small subunit ribosomal RNA [K01979]
* 128871251: small subunit ribosomal RNA [K01979]
* 128871252: small subunit ribosomal RNA [K01979]
* 128871257: small subunit ribosomal RNA [K01979]
* 128871258: small subunit ribosomal RNA [K01979]
* 128871264: small subunit ribosomal RNA [K01979]
* 128871265: small subunit ribosomal RNA [K01979]
* 128871269: small subunit ribosomal RNA [K01979]
* 128871274: small subunit ribosomal RNA [K01979]
* 128871275: small subunit ribosomal RNA [K01979]
* 128871281: small subunit ribosomal RNA [K01979]
* 128871282: small subunit ribosomal RNA [K01979]
* 128871287: small subunit ribosomal RNA [K01979]
* 128871288: small subunit ribosomal RNA [K01979]
* 128871294: small subunit ribosomal RNA [K01979]
* 128871295: small subunit ribosomal RNA [K01979]
* 128871299: small subunit ribosomal RNA [K01979]
* 128871300: small subunit ribosomal RNA [K01979]
* 128871306: small subunit ribosomal RNA [K01979]
* 128871307: small subunit ribosomal RNA [K01979]
* 128871315: small subunit ribosomal RNA [K01979]
* 128871316: small subunit ribosomal RNA [K01979]
* 128871321: small subunit ribosomal RNA [K01979]
* 128871322: small subunit ribosomal RNA [K01979]
* 128871331: small subunit ribosomal RNA [K01979]
* 128871332: small subunit ribosomal RNA [K01979]
* 128871337: small subunit ribosomal RNA [K01979]
* 128871338: small subunit ribosomal RNA [K01979]
* 128871343: small subunit ribosomal RNA [K01979]
* 128871349: small subunit ribosomal RNA [K01979]
* 128871350: small subunit ribosomal RNA [K01979]
* 128871355: small subunit ribosomal RNA [K01979]
* 128871359: small subunit ribosomal RNA [K01979]
* 128871365: small subunit ribosomal RNA [K01979]
* 128871369: small subunit ribosomal RNA [K01979]
* 128871374: small subunit ribosomal RNA [K01979]
* 128871375: small subunit ribosomal RNA [K01979]
* 128871378: small subunit ribosomal RNA [K01979]
* 128871382: small subunit ribosomal RNA [K01979]
* 128871387: small subunit ribosomal RNA [K01979]
* 128871392: small subunit ribosomal RNA [K01979]
* 128871393: small subunit ribosomal RNA [K01979]
* 128871397: small subunit ribosomal RNA [K01979]
* 128871399: small subunit ribosomal RNA [K01979]
* 128871404: small subunit ribosomal RNA [K01979]
* 128871408: small subunit ribosomal RNA [K01979]
* 128871409: small subunit ribosomal RNA [K01979]
* 128871414: small subunit ribosomal RNA [K01979]
* 128871419: small subunit ribosomal RNA [K01979]
* 128871420: small subunit ribosomal RNA [K01979]
* 128871426: small subunit ribosomal RNA [K01979]
* 128871430: small subunit ribosomal RNA [K01979]
* 128871431: small subunit ribosomal RNA [K01979]
* 128871435: small subunit ribosomal RNA [K01979]
* 128871436: small subunit ribosomal RNA [K01979]
* 128871440: small subunit ribosomal RNA [K01979]
* 128871441: small subunit ribosomal RNA [K01979]
* 128871444: small subunit ribosomal RNA [K01979]
* 128871445: small subunit ribosomal RNA [K01979]
* 128871447: small subunit ribosomal RNA [K01979]
* 128871449: small subunit ribosomal RNA [K01979]
* 128871454: small subunit ribosomal RNA [K01979]
* 128871455: small subunit ribosomal RNA [K01979]
* 128871459: small subunit ribosomal RNA [K01979]
* 128871462: small subunit ribosomal RNA [K01979]
* 128871468: small subunit ribosomal RNA [K01979]
* 128871472: small subunit ribosomal RNA [K01979]
* 128871475: small subunit ribosomal RNA [K01979]
* 128871478: small subunit ribosomal RNA [K01979]
* 128871479: small subunit ribosomal RNA [K01979]
* 128871483: small subunit ribosomal RNA [K01979]
* 128871487: small subunit ribosomal RNA [K01979]
* 128871492: small subunit ribosomal RNA [K01979]
* 128871496: small subunit ribosomal RNA [K01979]
* 128871499: small subunit ribosomal RNA [K01979]
* 128871505: small subunit ribosomal RNA [K01979]
* 128871508: small subunit ribosomal RNA [K01979]
* 128871514: small subunit ribosomal RNA [K01979]
* 128870744: large subunit ribosomal RNA [K01982]
* 128870789: large subunit ribosomal RNA [K01982]
* 128870790: large subunit ribosomal RNA [K01982]
* 128870791: large subunit ribosomal RNA [K01982]
* 128870792: large subunit ribosomal RNA [K01982]
* 128870793: large subunit ribosomal RNA [K01982]
* 128870794: large subunit ribosomal RNA [K01982]
* 128870796: large subunit ribosomal RNA [K01982]
* 128870797: large subunit ribosomal RNA [K01982]
* 128870798: large subunit ribosomal RNA [K01982]
* 128870799: large subunit ribosomal RNA [K01982]
* 128870800: large subunit ribosomal RNA [K01982]
* 128870848: large subunit ribosomal RNA [K01982]
* 128870850: large subunit ribosomal RNA [K01982]
* 128870851: large subunit ribosomal RNA [K01982]
* 128870852: large subunit ribosomal RNA [K01982]
* 128870853: large subunit ribosomal RNA [K01982]
* 128870854: large subunit ribosomal RNA [K01982]
* 128870857: large subunit ribosomal RNA [K01982]
* 128870858: large subunit ribosomal RNA [K01982]
* 128870859: large subunit ribosomal RNA [K01982]
* 128870860: large subunit ribosomal RNA [K01982]
* 128870932: large subunit ribosomal RNA [K01982]
* 128870933: large subunit ribosomal RNA [K01982]
* 128870934: large subunit ribosomal RNA [K01982]
* 128870936: large subunit ribosomal RNA [K01982]
* 128870937: large subunit ribosomal RNA [K01982]
* 128871094: large subunit ribosomal RNA [K01982]
* 128871095: large subunit ribosomal RNA [K01982]
* 128871096: large subunit ribosomal RNA [K01982]
* 128871117: large subunit ribosomal RNA [K01982]
* 128871118: large subunit ribosomal RNA [K01982]
* 128871142: large subunit ribosomal RNA [K01982]
* 128871143: large subunit ribosomal RNA [K01982]
* 128871144: large subunit ribosomal RNA [K01982]
* 128871145: large subunit ribosomal RNA [K01982]
* 128871165: large subunit ribosomal RNA [K01982]
* 128871167: large subunit ribosomal RNA [K01982]
* 128871168: large subunit ribosomal RNA [K01982]
* 128871169: large subunit ribosomal RNA [K01982]
* 128871206: large subunit ribosomal RNA [K01982]
* 128871207: large subunit ribosomal RNA [K01982]
* 128871208: large subunit ribosomal RNA [K01982]
* 128871210: large subunit ribosomal RNA [K01982]
* 128871211: large subunit ribosomal RNA [K01982]
* 128871228: large subunit ribosomal RNA [K01982]
* 128871241: large subunit ribosomal RNA [K01982]
* 128871259: large subunit ribosomal RNA [K01982]
* 128871267: large subunit ribosomal RNA [K01982]
* 128871270: large subunit ribosomal RNA [K01982]
* 128871271: large subunit ribosomal RNA [K01982]
* 128871277: large subunit ribosomal RNA [K01982]
* 128871284: large subunit ribosomal RNA [K01982]
* 128871289: large subunit ribosomal RNA [K01982]
* 128871291: large subunit ribosomal RNA [K01982]
* 128871304: large subunit ribosomal RNA [K01982]
* 128871308: large subunit ribosomal RNA [K01982]
* 128871313: large subunit ribosomal RNA [K01982]
* 128871318: large subunit ribosomal RNA [K01982]
* 128871329: large subunit ribosomal RNA [K01982]
* 128871333: large subunit ribosomal RNA [K01982]
* 128871339: large subunit ribosomal RNA [K01982]
* 128871347: large subunit ribosomal RNA [K01982]
* 128871351: large subunit ribosomal RNA [K01982]
* 128871356: large subunit ribosomal RNA [K01982]
* 128871360: large subunit ribosomal RNA [K01982]
* 128871366: large subunit ribosomal RNA [K01982]
* 128871370: large subunit ribosomal RNA [K01982]
* 128871376: large subunit ribosomal RNA [K01982]
* 128871379: large subunit ribosomal RNA [K01982]
* 128871383: large subunit ribosomal RNA [K01982]
* 128871384: large subunit ribosomal RNA [K01982]
* 128871394: large subunit ribosomal RNA [K01982]
* 128871400: large subunit ribosomal RNA [K01982]
* 128871405: large subunit ribosomal RNA [K01982]
* 128871410: large subunit ribosomal RNA [K01982]
* 128871415: large subunit ribosomal RNA [K01982]
* 128871416: large subunit ribosomal RNA [K01982]
* 128871421: large subunit ribosomal RNA [K01982]
* 128871432: large subunit ribosomal RNA [K01982]
* 128871437: large subunit ribosomal RNA [K01982]
* 128871442: large subunit ribosomal RNA [K01982]
* 128871446: large subunit ribosomal RNA [K01982]
* 128871456: large subunit ribosomal RNA [K01982]
* 128871460: large subunit ribosomal RNA [K01982]
* 128871463: large subunit ribosomal RNA [K01982]
* 128871469: large subunit ribosomal RNA [K01982]
* 128871473: large subunit ribosomal RNA [K01982]
* 128871480: large subunit ribosomal RNA [K01982]
* 128871484: large subunit ribosomal RNA [K01982]
* 128871500: large subunit ribosomal RNA [K01982]
* 128871506: large subunit ribosomal RNA [K01982]
* 128856130: 5S ribosomal RNA [K01981]
* 128859400: 5S ribosomal RNA [K01981]
* 128859435: 5S ribosomal RNA [K01981]
* 128865455: 5S ribosomal RNA [K01981]
* 128865457: 5S ribosomal RNA [K01981]
* 128865458: 5S ribosomal RNA [K01981]
* 128865459: 5S ribosomal RNA [K01981]
* 128865460: 5S ribosomal RNA [K01981]
* 128865461: 5S ribosomal RNA [K01981]
* 128865462: 5S ribosomal RNA [K01981]
* 128865463: 5S ribosomal RNA [K01981]
* 128865464: 5S ribosomal RNA [K01981]
* 128865465: 5S ribosomal RNA [K01981]
* 128865466: 5S ribosomal RNA [K01981]
* 128865467: 5S ribosomal RNA [K01981]
* 128865468: 5S ribosomal RNA [K01981]
* 128865469: 5S ribosomal RNA [K01981]
* 128865475: 5S ribosomal RNA [K01981]
* 128865481: 5S ribosomal RNA [K01981]
* 128865492: 5S ribosomal RNA [K01981]
* 128865503: 5S ribosomal RNA [K01981]
* 128865511: 5S ribosomal RNA [K01981]
* 128865512: 5S ribosomal RNA [K01981]
* 128865513: 5S ribosomal RNA [K01981]
* 128865514: 5S ribosomal RNA [K01981]
* 128865515: 5S ribosomal RNA [K01981]
* 128865516: 5S ribosomal RNA [K01981]
* 128865517: 5S ribosomal RNA [K01981]
* 128865518: 5S ribosomal RNA [K01981]
* 128865519: 5S ribosomal RNA [K01981]
* 128865521: 5S ribosomal RNA [K01981]
* 128865522: 5S ribosomal RNA [K01981]
* 128865523: 5S ribosomal RNA [K01981]
* 128865524: 5S ribosomal RNA [K01981]
* 128865525: 5S ribosomal RNA [K01981]
* 128865526: 5S ribosomal RNA [K01981]
* 128865527: 5S ribosomal RNA [K01981]
* 128865528: 5S ribosomal RNA [K01981]
* 128865529: 5S ribosomal RNA [K01981]
* 128865530: 5S ribosomal RNA [K01981]
* 128865532: 5S ribosomal RNA [K01981]
* 128865533: 5S ribosomal RNA [K01981]
* 128865534: 5S ribosomal RNA [K01981]
* 128865535: 5S ribosomal RNA [K01981]
* 128865536: 5S ribosomal RNA [K01981]
* 128865537: 5S ribosomal RNA [K01981]
* 128865538: 5S ribosomal RNA [K01981]
* 128865539: 5S ribosomal RNA [K01981]
* 128865540: 5S ribosomal RNA [K01981]
* 128865541: 5S ribosomal RNA [K01981]
* 128865542: 5S ribosomal RNA [K01981]
* 128865543: 5S ribosomal RNA [K01981]
* 128865544: 5S ribosomal RNA [K01981]
* 128865545: 5S ribosomal RNA [K01981]
* 128865546: 5S ribosomal RNA [K01981]
* 128865547: 5S ribosomal RNA [K01981]
* 128865548: 5S ribosomal RNA [K01981]
* 128865549: 5S ribosomal RNA [K01981]
* 128865550: 5S ribosomal RNA [K01981]
* 128865551: 5S ribosomal RNA [K01981]
* 128865552: 5S ribosomal RNA [K01981]
* 128865553: 5S ribosomal RNA [K01981]
* 128865554: 5S ribosomal RNA [K01981]
* 128865555: 5S ribosomal RNA [K01981]
* 128865556: 5S ribosomal RNA [K01981]
* 128870506: 5S ribosomal RNA [K01981]
* 128870507: 5.8S ribosomal RNA [K01986]
* 128870519: 5.8S ribosomal RNA [K01986]
* 128870531: 5.8S ribosomal RNA [K01986]
* 128870541: 5.8S ribosomal RNA [K01986]
* 128870542: 5.8S ribosomal RNA [K01986]
* 128870645: 5.8S ribosomal RNA [K01986]
* 128870653: 5.8S ribosomal RNA [K01986]
* 128870662: 5.8S ribosomal RNA [K01986]
* 128870672: 5.8S ribosomal RNA [K01986]
* 128870674: 5.8S ribosomal RNA [K01986]
* 128870676: 5.8S ribosomal RNA [K01986]
* 128870682: 5.8S ribosomal RNA [K01986]
* 128870689: 5.8S ribosomal RNA [K01986]
* 128870690: 5.8S ribosomal RNA [K01986]
* 128870693: 5.8S ribosomal RNA [K01986]
* 128870694: 5.8S ribosomal RNA [K01986]
* 128870695: 5.8S ribosomal RNA [K01986]
* 128870696: 5.8S ribosomal RNA [K01986]
* 128870697: 5.8S ribosomal RNA [K01986]
* 128870698: 5.8S ribosomal RNA [K01986]
* 128870699: 5.8S ribosomal RNA [K01986]
* 128870700: 5.8S ribosomal RNA [K01986]
* 128870701: 5.8S ribosomal RNA [K01986]
* 128870702: 5.8S ribosomal RNA [K01986]
* 128870703: 5.8S ribosomal RNA [K01986]
* 128870704: 5.8S ribosomal RNA [K01986]
* 128870705: 5.8S ribosomal RNA [K01986]
* 128870706: 5.8S ribosomal RNA [K01986]
* 128870712: 5.8S ribosomal RNA [K01986]
* 128870723: 5.8S ribosomal RNA [K01986]
* 128870734: 5.8S ribosomal RNA [K01986]
* 128870741: 5.8S ribosomal RNA [K01986]
* 128870747: 5.8S ribosomal RNA [K01986]
* 128870751: 5.8S ribosomal RNA [K01986]
* 128870752: 5.8S ribosomal RNA [K01986]
